83262.18 (emmamglass/ProbioticsAndWomensHealth): Inositol phosphate metabolism
Organism: Mycobacteroides immunogenum
4 reactions and 4 genes.
The model file names no subsystems; reactions are grouped by the subsystem or pathway that their identifiers have in BiGG, VMH, KEGG or MetaCyc, so a group may be only a fragment of its pathway.
Gene identifiers with a prefix, such as fsl:EJO69_03505, appear to be sequence matches in KEGG and can belong to other species.

- (+)-chiro-inositol + NAD ⇌ (2R,3R,4S,5S,6R)-2,3,4,5,6-pentahydroxycyclohexanone + NADH + H+ in the cytosol. D-Chiro-Inositol:Nad+ Oxidoreductase (EC 1.1.1.18, 1.1.1.369), encoded by fsl:EJO69_03505.
- Inositol 1-phosphate + H2O → Phosphate + L-Inositol in the cytosol. 1D-myo-Inositol 1-phosphate phosphohydrolase (EC 3.1.3.25), encoded by miz:BAB75_14445 or miz:BAB75_16185.
- Inositol 4-phosphate + H2O → Phosphate + L-Inositol in the cytosol. 1D-myo-Inositol 4-phosphate phosphohydrolase (EC 3.1.3.25), encoded by miz:BAB75_14445 or miz:BAB75_16185.
- 2-Inosose → DKDI + H2O in the cytosol. 2,4,6/3,5-Pentahydroxycyclohexanone hydro-lyase (EC 4.2.1.44), encoded by psey:GU243_24060.

Genes: fsl:EJO69_03505, miz:BAB75_14445, miz:BAB75_16185, psey:GU243_24060